A KEGG organism pathway
Organism: Candidatus Formimonas warabiya (Prokaryotes > Bacteria > Clostridia > Formimonas)
The steps and any description are KEGG's general ones. This genome's genes are matched to them by orthology.

Reactions:
- L-Histidine <=> D-Histidine (R12313, EC 5.1.1.24). Catalysed by histidine racemase: DCMF_00910, DCMF_25690.
- L-Alanine <=> D-Alanine (R00401, EC 5.1.1.1). Catalysed by alanine racemase: DCMF_13140, DCMF_15560.
- D-Glutamate => UDP-N-acetylmuramoyl-L-alanyl-D-glutamate. ATP + UDP-N-acetylmuramoyl-L-alanine + D-Glutamate <=> ADP + Orthophosphate + UDP-N-acetylmuramoyl-L-alanyl-D-glutamate (R02783, EC 6.3.2.9). Catalysed by UDP-N-acetylmuramoylalanine--D-glutamate ligase: DCMF_09955.
- N-Acetyl-D-glutamate <=> N-Acetyl-L-glutamate (R13097, EC 5.1.1.25). Catalysed by L-Ala-D/L-Glu epimerase / N-acetyl-D-glutamate racemase: DCMF_24015.
- L-Glutamate <=> D-Glutamate (R00260, EC 5.1.1.3). Catalysed by glutamate racemase: DCMF_17745.
- D-Serine <=> Pyruvate. D-Serine <=> Pyruvate + Ammonia (R00221, EC 4.3.1.18). Catalysed by D-serine dehydratase: DCMF_18795.
- D-Cysteine => Pyruvate. D-Cysteine + H2O <=> Hydrogen sulfide + Ammonia + Pyruvate (R01874, EC 4.4.1.15). Catalysed by D-cysteine desulfhydrase: DCMF_11670.
- L-Proline <=> D-Proline (R01255, EC 5.1.1.4). Catalysed by proline racemase: DCMF_02120, DCMF_15120, DCMF_25715.
- LL-2,6-Diaminoheptanedioate <=> meso-2,6-Diaminoheptanedioate (R02735, EC 5.1.1.7). Catalysed by diaminopimelate epimerase: DCMF_21395.
- meso-2,6-Diaminoheptanedioate => L-Lysine. meso-2,6-Diaminoheptanedioate <=> L-Lysine + CO2 (R00451, EC 4.1.1.20). Catalysed by diaminopimelate decarboxylase: DCMF_15780.
- D-Lysine <=> (2R,5S)-2,5-Diaminohexanoate (R02852, EC 5.4.3.3). Catalysed by beta-lysine 5,6-aminomutase alpha subunit: DCMF_21040; beta-lysine 5,6-aminomutase beta subunit: DCMF_21045.

Other genes on the map:
- DCMF_06920: D-alanine--D-alanine ligase

Name of this pathway: D-Amino acid metabolism - Candidatus Formimonas warabiya
KEGG pathway fwa00470
Class: Metabolism > Metabolism of other amino acids
